superpathway of gibberellin GA12 biosynthesis

Organism: Solanum melongena
Source: EggplantCyc enzyme list, placed on PMN pathways by enzyme name (computationally predicted pathway/genome database)

Identifier: PWY-5053
Pathway class: Gibberellin and Gibberellin Precursor Biosynthesis
Sub-pathways: GA12 biosynthesis; ent-kaurene biosynthesis I
Linked pathways: geranylgeranyl diphosphate -> geranylgeranyl diphosphate biosynthesis
Evidence in the reference record: computational

Summary (from the reference record of this pathway):
Note: The existence of this superpathway in poplar has been computationally predicted. A preliminary review by a curator indicates that the pathway might be relevant in poplar. Most importantly, GA12, which is derived from ent-kaurene, and many of its downstream products have been detected in Populus species [PMID 10888850, 11941469, 11867101, 19228336] and the steps of GA12 biosynthesis appear to be conserved among higher plants [PMID 16236158]. In addition, there is evidence for the transcription of a putative ent-copalyl diphosphate synthase in Populus tremula [PMID 16236158]. Nevertheless, the existence of this pathway in poplar has not been experimentally verified. For more information on the pathway please refer to the corresponding PlantCyc pathway linked to this page and please refer to the component subpathways linked to this pathway.

Reactions in order:
[ent-kaurene biosynthesis I]
1. geranylgeranyl diphosphate => (-)-ent-copalyl diphosphate (EC 5.5.1.13; 5.5.1.13-RXN)
   enzyme: ent-copalyl diphosphate synthase, encoded by SME2.5_06811.1_G00001.1
2. (-)-ent-copalyl diphosphate => diphosphate + ent-kaurene (EC 4.2.3.19; 4.2.3.19-RXN)
   enzyme: ent-kaurene synthase, encoded by SME2.5_01945.1_G00003.1
[GA12 biosynthesis]
3. H+ + ent-kaurene + dioxygen + NADPH => H2O + NADP+ + ent-kaurenol (EC 1.14.13.78; 1.14.13.78-RXN)
   enzyme: ent-kaur-16-ene oxidase, encoded by SME2.5_18208.1_G00002.1
4. ent-kaurenol + NADPH + H+ + dioxygen => ent-kaurenal + NADP+ + 2 H2O (EC 1.14.13.78; RXN-5242)
   enzyme: ent-kaurenol 19-dehydrogenase, encoded by SME2.5_18208.1_G00002.1
5. ent-kaurenal + NADPH + dioxygen => ent-kaur-16-en-19-oate + NADP+ + H2O (EC 1.14.13.78; RXN-7580)
   enzyme: ent-kaurenal 19-hydroxylase, encoded by SME2.5_18208.1_G00002.1
6. H+ + ent-kaur-16-en-19-oate + dioxygen + NADPH => ent-7α-hydroxykaur-16-en-19-oate + H2O + NADP+ (EC 1.14.13.79; 1.14.13.79-RXN)
   enzyme: ent-kaurenoate monooxygenase, encoded by SME2.5_03195.1_G00006.1, SME2.5_00235.1_G00017.1, SME2.5_05285.1_G00002.1, SME2.5_05459.1_G00003.1, SME2.5_09843.1_G00002.1, SME2.5_01614.1_G00007.1
7. ent-7α-hydroxykaur-16-en-19-oate + NADPH + H+ + dioxygen => gibberellin A12-aldehyde + NADP+ + 2 H2O (EC 1.14.13.79; RXN1F-160)
   no enzyme is linked to this step in the database
8. gibberellin A12-aldehyde + NADPH + dioxygen => gibberellin A12 + NADP+ + H2O (EC 1.14.13.79; RXN1F-161)
   enzyme: GA12-aldehyde monooxygenase, encoded by SME2.5_03195.1_G00006.1, SME2.5_00235.1_G00017.1, SME2.5_05285.1_G00002.1, SME2.5_05459.1_G00003.1, SME2.5_09843.1_G00002.1, SME2.5_01614.1_G00007.1

Genes (9): SME2.5_06811.1_G00001.1, SME2.5_01945.1_G00003.1, SME2.5_18208.1_G00002.1, SME2.5_03195.1_G00006.1, SME2.5_00235.1_G00017.1, SME2.5_05285.1_G00002.1, SME2.5_05459.1_G00003.1, SME2.5_09843.1_G00002.1, SME2.5_01614.1_G00007.1
